One subsystem of EMBL GEMs Bhargavaea cecembensis DSE10, a genome-scale metabolic model of Bhargavaea cecembensis DSE10: 3 reactions and 2 genes.
The model file names no subsystems; reactions are grouped by the subsystem or pathway that their identifiers have in BiGG, VMH, KEGG or MetaCyc, so a group may be only a fragment of its pathway.

1. L-alanine dehydrogenase, EC 1.4.1.1
   L-Alanine + H2O + Nicotinamide adenine dinucleotide → H+ + Nicotinamide adenine dinucleotide - reduced + Ammonium + Pyruvate  (cytosol)
   Genes: WP_008299743.1

2. Pyridoxal-5-phosphate synthase
   Glyceraldehyde 3-phosphate + L-Glutamine + Alpha-D-Ribose 5-phosphate → L-Glutamate + H+ + 3 H2O + Phosphate + Pyridoxal 5'-phosphate  (cytosol)

3. Ornithine transacetylase, EC 2.3.1.35
   N2-Acetyl-L-ornithine + L-Glutamate ⇌ N-Acetyl-L-glutamate + Ornithine  (cytosol)
   Genes: WP_008298138.1

Genes: WP_008299743.1, WP_008298138.1

Subsystem: Amino Acid Metabolism